One subsystem of EMBL GEMs Balneola vulgaris DSM 17893, a genome-scale metabolic model of Balneola vulgaris DSM 17893: 5 reactions and 1 gene.
The model file names no subsystems; reactions are grouped by the subsystem or pathway that their identifiers have in BiGG, VMH, KEGG or MetaCyc, so a group may be only a fragment of its pathway.

- 3-Dehydroshikimate → H2O + 3,4-Dihydroxybenzoate in the cytosol. Dehydroshikimate dehydratase (EC 4.2.1.118), no gene assigned.
- O2 + 3,4-Dihydroxybenzoate → 2 H+ + Cis,cis-Butadiene-1,2,4-tricarboxylate in the cytosol. Protocatechuate 3 4 dioxygenase (EC 1.13.11.3), no gene assigned.
- H+ + Cis,cis-Butadiene-1,2,4-tricarboxylate → 4-Carboxymuconolactone in the cytosol. MUCCY kt (EC 5.5.1.2), no gene assigned.
- H2O + 5-Oxo-4,5-dihydrofuran-2-acetate → H+ + 3-Oxoadipate in the cytosol. 3-oxoadipate enol-lactone hydrolase (EC 3.1.1.24), encoded by WP_018126394.1.
- Succinyl-CoA + 3-Oxoadipate → 3-Oxoadipyl-CoA + Succinate in the cytosol. 3-oxoadipate CoA-transferase (EC 2.8.3.6), no gene assigned.

Subsystem: Aromatic Compounds Degradation, B Ketoadipate pathway